Haecon_GEMv08 (haecon-GEM): Glycosphingolipid metabolism
Organism: Haemonchus contortus
17 reactions and 40 genes.

1. Sulfatide sulfohydrolase (MAR00790)
   H2O + sulfatide → D-galactosyl-N-acylsphingosine + H+ + sulfate  (lysosome)
   Genes: V3C99_011419 or V3C99_014604 or V3C99_014609

2. 3beta-Hydroxyandrost-5-en-17-one 3-sulfate sulfohydrolase (MAR00794)
   dehydroepiandrosterone sulfate + H2O → dehydroepiandrosterone + H+ + sulfate  (cytosol)
   Genes: V3C99_011419 or V3C99_014604 or V3C99_014609

3. Sphingomyelin cholinephosphohydrolase (MAR00797)
   H2O + SM pool → ceramide pool + H+ + phosphocholine  (lysosome)
   Genes: V3C99_004023 or V3C99_004740 or V3C99_004774 or V3C99_007502

4. MAR00808
   globoside + H2O → globotriaosylceramide + N-acetylgalactosamine  (lysosome)
   Genes: V3C99_002335 or V3C99_014236 or V3C99_014237 or V3C99_016309

5. MAR00804
   globotriaosylceramide + H2O → galactose + LacCer pool  (lysosome)
   Genes: V3C99_002335 or V3C99_014236 or V3C99_014237 or V3C99_016309

6. MAR00832
   GM1 + H2O → galactose + GM2  (lysosome)
   Genes: V3C99_008267 and V3C99_016630 and V3C99_017083

7. Acylneuraminyl hydrolase (MAR00834)
   H2O + GM4 → D-galactosyl-N-acylsphingosine + H+ + N-acetylneuraminate  (lysosome)
   Genes: V3C99_006046

8. MAR00836
   GM2A-GM2 + H2O → GM2A + GM3 + N-acetylgalactosamine  (lysosome)
   Genes: V3C99_002335 or V3C99_014236 or V3C99_014237 or V3C99_016309

9. UDP-alpha-D-galactose:beta-D-glucosyl-(1<->1)-ceramide 4-beta-D-galactosyltransferase (MAR00926)
   glucosylceramide pool + UDP-galactose → H+ + LacCer pool + UDP  (cytosol)
   Genes: V3C99_000313 or V3C99_001174 or V3C99_001596 or V3C99_001773 or V3C99_002932 or V3C99_005916 or V3C99_006121 or V3C99_006128 or V3C99_006192 or V3C99_006206 or V3C99_010696 or V3C99_011275 or V3C99_014280 or V3C99_014282 or V3C99_014509 or V3C99_014928 or V3C99_015349 or V3C99_016014 or V3C99_016015 or V3C99_016016 or V3C99_016414 or V3C99_017871
   Evidence: PMID 11172001

10. N-Acylsphingosine Galactosyltransferase (MAR03248)
   UDP-galactose + ceramide pool → H+ + UDP + D-galactosyl-N-acylsphingosine  (extracellular)
   Evidence: PMID 423891, 9125199

11. N-Acylsphingosine Galactosyltransferase (MAR03249)
   UDP-galactose + ceramide pool → H+ + UDP + D-galactosyl-N-acylsphingosine  (nucleus)
   Evidence: PMID 423891, 9125199

12. D-Glucosyl-N-acylsphingosine glucohydrolase (MAR00787)
   glucosylceramide pool + H2O → ceramide pool + glucose  (lysosome)
   Genes: V3C99_007956 or V3C99_009070

13. UDP-alpha-D-galactose:N-acylsphingosine D-galactosyltransferase (MAR00920)
   ceramide pool + UDP-galactose → D-galactosyl-N-acylsphingosine + H+ + UDP  (Golgi apparatus)
   Genes: V3C99_007540
   Evidence: PMID 9125199, 423891

14. MAR00925
   D-galactosyl-N-acylsphingosine + UDP-galactose → digalactosylceramide + H+ + UDP  (Golgi apparatus)
   Genes: V3C99_000313 or V3C99_001174 or V3C99_001596 or V3C99_001773 or V3C99_002932 or V3C99_005916 or V3C99_006121 or V3C99_006128 or V3C99_006192 or V3C99_006206 or V3C99_010696 or V3C99_011275 or V3C99_014280 or V3C99_014282 or V3C99_014509 or V3C99_014928 or V3C99_015349 or V3C99_016014 or V3C99_016015 or V3C99_016016 or V3C99_016414 or V3C99_017871
   Evidence: PMID 7930586

15. UDP-alpha-D-galactose:N-acylsphingosine D-galactosyltransferase (MAR00921)
   ceramide pool + UDP-galactose → D-galactosyl-N-acylsphingosine + H+ + UDP  (endoplasmic reticulum)
   Genes: V3C99_007540
   Evidence: PMID 9125199, 423891

16. UDP-alpha-D-galactose:N-acylsphingosine D-galactosyltransferase (MAR00919)
   ceramide pool + UDP-galactose → D-galactosyl-N-acylsphingosine + H+ + UDP  (cytosol)
   Genes: V3C99_007540
   Evidence: PMID 9125199, 423891

17. MAR00924
   D-galactosyl-N-acylsphingosine + UDP-galactose → digalactosylceramide + H+ + UDP  (cytosol)
   Genes: V3C99_000313 or V3C99_001174 or V3C99_001596 or V3C99_001773 or V3C99_002932 or V3C99_005916 or V3C99_006121 or V3C99_006128 or V3C99_006192 or V3C99_006206 or V3C99_010696 or V3C99_011275 or V3C99_014280 or V3C99_014282 or V3C99_014509 or V3C99_014928 or V3C99_015349 or V3C99_016014 or V3C99_016015 or V3C99_016016 or V3C99_016414 or V3C99_017871
   Evidence: PMID 7930586